EMBL GEMs Leptospira noguchii serovar Panama str CZ214: Carbohydrates and related molecules
Organism: Leptospira noguchii serovar Panama str CZ214
8 reactions and 4 genes.
The model file names no subsystems; reactions are grouped by the subsystem or pathway that their identifiers have in BiGG, VMH, KEGG or MetaCyc, so a group may be only a fragment of its pathway.

1. Aldehyde dehydrogenase  propanal  NAD (ALDD3)
   H2O + Nicotinamide adenine dinucleotide + Propanal → 2 H+ + Nicotinamide adenine dinucleotide - reduced + Propionate (n-C3:0)  (cytosol)
   Genes: WP_002176380.1

2. Aldehyde dehydrogenase  aminoacetaldehyde  NAD (ALDD31_1)
   H2O + Nicotinamide adenine dinucleotide + Aminoacetaldehyde → Glycine + H+ + Nicotinamide adenine dinucleotide - reduced  (cytosol)
   Genes: WP_002176380.1

3. Aldehyde dehydrogenase  hexanal  NAD (ALDD6), EC 1.2.1.3, 1.2.1.36, 1.2.1.48
   H2O + Nicotinamide adenine dinucleotide + Hexanal → 2 H+ + Hexanoate (n-C6:0) + Nicotinamide adenine dinucleotide - reduced  (cytosol)
   Genes: WP_002176380.1

4. Arabinose reductase (ARABRr), EC 1.1.1.2, 1.1.1.21
   L-Arabinose + H+ + Nicotinamide adenine dinucleotide phosphate - reduced ⇌ Nicotinamide adenine dinucleotide phosphate + L Arabinitol  (cytosol)
   Genes: WP_017215656.1

5. Glyoxalate carboligase (GLXCBL), EC 4.1.1.47
   2 Glyoxylate + H+ → CO2 + 2 Hydroxy 3 oxopropanoate  (cytosol)

6. 2 hydroxy 3 oxopropionate reductase  NAD (HOXPRx), EC 1.1.1, 1.1.1.60
   (R)-Glycerate + Nicotinamide adenine dinucleotide ⇌ H+ + Nicotinamide adenine dinucleotide - reduced + 2 Hydroxy 3 oxopropanoate  (cytosol)
   Genes: WP_081099757.1

7. Methyl cis aconitase (MCA)
   2-Methylcitrate ⇌ Methylisocitrate  (cytosol)

8. Maltodextrin glucosidase  dextrin (MLTG6)
   2 H2O + Dextrin → 2 D-Glucose  (cytosol)
   Genes: WP_020981238.1